L-phenylalanine degradation in Chaetops frenatus

Class: Amino-acid degradation. Proteins placed by automatic annotation (unreviewed entries).

Sub-pathway: acetoacetate and fumarate from L-phenylalanine
Step 2 of 6: tyrosine transaminase (EC 2.6.1.5); aromatic-amino-acid transaminase (EC 2.6.1.57). Genes: Tat (CHAFRE_R07552, A0A7L3ENP2)
  L-tyrosine + 2-oxoglutarate = 3-(4-hydroxyphenyl)pyruvate + L-glutamate [RHEA:15093]
Step 4 of 6: homogentisate 1,2-dioxygenase (EC 1.13.11.5). Genes: Hgd (CHAFRE_R09195, A0A7L3EJA4)
  homogentisate + O2 = 4-maleylacetoacetate + H(+) [RHEA:15449]
Step 5 of 6: maleylacetoacetate isomerase (EC 5.2.1.2); glutathione transferase (EC 2.5.1.18). Genes: Gstz1 (CHAFRE_R12078, A0A7L3E5X5)
  4-maleylacetoacetate = 4-fumarylacetoacetate [RHEA:14817]
  RX + glutathione = an S-substituted glutathione + a halide anion + H(+) [RHEA:16437]
Step 6 of 6: fumarylacetoacetase (EC 3.7.1.2). Genes: Fah (CHAFRE_R03386, A0A7L3EH48)
  4-fumarylacetoacetate + H2O = acetoacetate + fumarate + H(+) [RHEA:10244]
